Heme O biosynthesis in Allorhodopirellula solitaria

Class: Porphyrin-containing compound metabolism. Proteins placed by automatic annotation (unreviewed entries).

Sub-pathway: heme O from protoheme
Step 1 of 1: heme o synthase (EC 2.5.1.141). Genes: ctaB1 (CA85_07670, A0A5C5YH93)
  heme b + (2E,6E)-farnesyl diphosphate + H2O = Fe(II)-heme o + diphosphate [RHEA:28070]
